Organism: Saccharum spontaneum
Source: MapMan bin assignment (PLAZA 5.0)

Genes assigned to this bin (2):
- Sspon.04G0029520-1B
- Sspon.04G0029520-2D

MapMan bin: Chromatin organisation > post-translational histone modification > histone lysine methylation > class-IV histone methyltransferase (ATXR)
Identifier: 12.3.3.5
Parent bin: Chromatin organisation > post-translational histone modification > histone lysine methylation
